# Folate transport and metabolism - Alpha proteobacterium HIMB5
KEGG pathway apm04981
Organism: Alpha proteobacterium HIMB5 (Prokaryotes > Bacteria > Alphaproteobacteria > unclassified Pelagibacteraceae)
Derived from the reference map by orthology, which does not show that the pathway is active here.
Only part of this genome's gene assignments is listed here.
Class: Organismal Systems > Digestive system

Genes
HIMB5_00004530: betaine-homocysteine S-methyltransferase [K00544; EC 2.1.1.5]
HIMB5_00007060: glycine hydroxymethyltransferase [K00600; EC 2.1.2.1]
HIMB5_00010680: 5-formyltetrahydrofolate cyclo-ligase [K01934; EC 6.3.3.2]
